One subsystem of 2683196.3 (emmamglass/ProbioticsAndWomensHealth), a genome-scale metabolic model of Pigmentibacter ruber: 7 reactions and 18 genes.
The model file names no subsystems; reactions are grouped by the subsystem or pathway that their identifiers have in BiGG, VMH, KEGG or MetaCyc, so a group may be only a fragment of its pathway.
Gene identifiers with a prefix, such as sbf:JCM31447_27580, appear to be sequence matches in KEGG and can belong to other species.

- Ethylmalonyl-CoA ⇌ (2R)-ethylmalonyl-CoA in the cytosol. (2S)-ethylmalonyl-CoA epimerase (EC 5.1.99.1), encoded by sbf:JCM31447_27580.
- NAD + Glycine + Tetrahydrofolate ⇌ 5-10-Methylenetetrahydrofolate + NADH + CO2 + NH3 in the cytosol. Aminomethyltransferase (EC 1.4.4.2, 1.8.1.4, 2.1.2.10), encoded by sbf:JCM31447_13480 or sbf:JCM31447_29800 or sbf:JCM31447_29770 or sbf:JCM31447_29780 or fae:FAES_1864 or sbf:JCM31447_29790.
- 2-Phosphoglycolate + H2O → Glycolate + Phosphate in the cytosol. Phosphoglycolate Phosphatase, Glyoxysomal (EC 3.1.3.18), encoded by sbf:JCM31447_20420 or sbf:JCM31447_30100 or ere:EUBREC_0355 or ced:LH89_11820 or pih:UB51_10690 or psab:PSAB_17015.
- O2 + Glycolate → H2O2 + Glyoxalate in the cytosol. (S)-2-Hydroxy-Acid Oxidase (EC 1.1.3.15), encoded by ddh:Desde_3877 or ftc:DA46_2022.
- NAD + Glycolate ⇌ NADH + Glyoxalate + H+ in the cytosol. Glycolate dehydrogenase (NAD) (EC 1.1.1.26, 1.1.1.29, 1.1.99.14), encoded by sbf:JCM31447_06890.
- NAD + Formate → NADH + CO2 in the cytosol. Nad+ Oxidoreductase (EC 1.17.1.9, 1.2.1.2), encoded by haz:A9404_02170.
- 2 H2O2 → 2 H2O + O2 in the cytosol. CAT (EC 1.11.1.21, 1.11.1.6), encoded by sauo:BV401_39280.

Subsystem: Glyoxylate and dicarboxylate metabolism